Purine salvage in Atlantibacter hermannii ATCC 33651

Genome GCF_008064855.1 (Gammaproteobacteria); 3 of 5 orthologous groups present.

- DeoD, Purine-nucleoside phosphorylase (COG0813; EC 2.4.2.1): FV157_RS11105 (WP_148052264.1, 239 aa)
- Apt, Adenine/guanine phosphoribosyltransferases (COG0503; EC 2.4.2.7): FV157_RS02830 (WP_002438065.1, 183 aa), FV157_RS12370 (WP_002438589.1, 152 aa)
- HptA, Hypoxanthine-guanine phosphoribosyltransferase (COG0634; EC 2.4.2.8): FV157_RS11830 (WP_002436890.1, 178 aa)
Not found in this genome: XapA (COG0005), Hpt1 (COG2236)
